A KEGG organism pathway
Organism: Gaoshiqia hydrogeniformans (Prokaryotes > Bacteria > Bacteroidota > Gaoshiqia)
The steps and any description are KEGG's general ones. This genome's genes are matched to them by orthology.
Only part of this genome's gene assignments is listed here.

## Reactions
L-Tyrosine <=> 3-(4-Hydroxyphenyl)pyruvate. L-Tyrosine + 2-Oxoglutarate <=> 3-(4-Hydroxyphenyl)pyruvate + L-Glutamate (R00734, EC 2.6.1.9). Catalysed by histidinol-phosphate aminotransferase: hisC (ACOIT5_00075).
3,4-Dihydroxy-L-phenylalanine => Dopamine. 3,4-Dihydroxy-L-phenylalanine <=> Dopamine + CO2 (R02080, EC 4.1.1.28). Catalysed by aromatic-L-amino-acid/L-tryptophan decarboxylase: ACOIT5_02580, ACOIT5_03635.
L-Tyrosine => Tyramine. L-Tyrosine <=> Tyramine + CO2 (R00736, EC 4.1.1.28). Catalysed by aromatic-L-amino-acid/L-tryptophan decarboxylase: ACOIT5_02580, ACOIT5_03635.

This pathway is Tyrosine metabolism - Gaoshiqia hydrogeniformans.
KEGG pathway ghy00350
Class: Metabolism > Amino acid metabolism
